A KEGG organism pathway
Organism: Halorubrum ezzemoulense (Prokaryotes > Archaea > Methanobacteriota > Halorubrum)
Genes are placed on KEGG's reference pathway by orthology. The organism may not use every step.

Genes
EO776_14545: DHH family phosphoesterase [K07462; EC 3.1.-.-]
EO776_00505: single-stranded DNA binding protein [K07466]

Name of this pathway: Homologous recombination - Halorubrum ezzemoulense
KEGG pathway hezz03440
Class: Genetic Information Processing > Replication and repair
